Organism: Blautia hansenii DSM 20583, genome GCF_002222595.2 (Clostridia); 1 of 9 orthologous groups of one pathway present.

- LpxD, UDP-3-O-[3-hydroxymyristoyl] glucosamine N-acyltransferase (COG1044; EC 2.3.1.191): CGC63_RS00575 (WP_003023162.1, 539 aa)
Not found in this genome: LpxA (COG1043), LpxC (COG0774), LpxB (COG0763), LpxK (COG1663), KdsA (COG2877), KdsB (COG1212), KdtA (COG1519), LpxP (COG1560)

Pathway or system: Lipid A biosynthesis.
